Pathway: DNA replication - Alistipes dispar
KEGG pathway ada03030
Organism: Alistipes dispar (Prokaryotes > Bacteria > Bacteroidota > Alistipes)
The steps and any description are KEGG's general ones. This genome's genes are matched to them by orthology.
Class: Genetic Information Processing > Replication and repair

A complex network of interacting proteins and enzymes is required for DNA replication. Generally, DNA replication follows a multistep enzymatic pathway. At the DNA replication fork, a DNA helicase (DnaB or MCM complex) precedes the DNA synthetic machinery and unwinds the duplex parental DNA in cooperation with the SSB or RPA. On the leading strand, replication occurs continuously in a 5 to 3 direction, whereas on the lagging strand, DNA replication occurs discontinuously by synthesis and joining of short Okazaki fragments. In prokaryotes, the leading strand replication apparatus consists of a DNA polymerase (pol III core), a sliding clamp (beta), and a clamp loader (gamma delta complex). The DNA primase (DnaG) is needed to form RNA primers. Normally, during replication of the lagging-strand DNA template, an RNA primer is removed either by an RNase H or by the 5 to 3 exonuclease activity of DNA pol I, and the DNA ligase joins the Okazaki fragments. In eukaryotes, three DNA polymerases (alpha, delta, and epsilon) have been identified. DNA primase forms a permanent complex with DNA polymerase alpha. PCNA and RFC function as a clamp and a clamp loader. FEN 1 and RNase H1 remove the RNA from the Okazaki fragments and DNA ligase I joins the DNA.

Genes
  A5CPEGH6_02770: DNA polymerase III subunit epsilon [K02342; EC 2.7.7.7]
  A5CPEGH6_21950: DNA polymerase III subunit epsilon [K02342; EC 2.7.7.7]
  A5CPEGH6_01720: hypothetical protein [K02337; EC 2.7.7.7]
  A5CPEGH6_01750: hypothetical protein [K02337; EC 2.7.7.7]
  A5CPEGH6_22050: DNA-directed DNA polymerase [K02337; EC 2.7.7.7]
  A5CPEGH6_09340: hypothetical protein [K02343; EC 2.7.7.7]
  A5CPEGH6_11060: DNA polymerase III subunit delta [K02341; EC 2.7.7.7]
  A5CPEGH6_07290: DNA polymerase III subunit delta [K02340; EC 2.7.7.7]
  A5CPEGH6_21940: DNA polymerase III subunit beta [K02338; EC 2.7.7.7]
  A5CPEGH6_14000: replicative DNA helicase [K02314; EC 5.6.2.3]
  A5CPEGH6_01710: hypothetical protein [K02316; EC 2.7.7.101]
  dnaG (A5CPEGH6_19040): DNA primase [K02316; EC 2.7.7.101]
  A5CPEGH6_18700: hypothetical protein [K03111]
  A5CPEGH6_00500: hypothetical protein [K03469; EC 3.1.26.4]
  rnhA (A5CPEGH6_18360): ribonuclease H [K03469; EC 3.1.26.4]
  rnhB (A5CPEGH6_12330): ribonuclease HII [K03470; EC 3.1.26.4]
  A5CPEGH6_11950: DNA polymerase I [K02335; EC 2.7.7.7]
  ligA (A5CPEGH6_20020): DNA ligase [K01972; EC 6.5.1.2]
